CTP biosynthesis via de novo pathway in Magnetovibrio blakemorei

Class: Pyrimidine metabolism. Proteins placed by automatic annotation (unreviewed entries).

Sub-pathway: UDP from UMP (UMPK route)
Step 1 of 1: UMP kinase (EC 2.7.4.22). Genes: pyrH (BEN30_07015, A0A1E5Q9B7)
  UMP + ATP = UDP + ADP [RHEA:24400]

Sub-pathway: CTP from UDP
Step 2 of 2: CTP synthase (glutamine hydrolyzing) (EC 6.3.4.2). Genes: pyrG (BEN30_02955, A0A1E5QBQ9)
  UTP + L-glutamine + ATP + H2O = CTP + L-glutamate + ADP + phosphate + 2 H(+) [RHEA:26426]
  L-glutamine + H2O = L-glutamate + NH4(+) [RHEA:15889]
  UTP + NH4(+) + ATP = CTP + ADP + phosphate + 2 H(+) [RHEA:16597]
